A KEGG organism pathway
Organism: Thalassoglobus polymorphus (Prokaryotes > Bacteria > Planctomycetota > Thalassoglobus)
The steps and any description are KEGG's general ones. This genome's genes are matched to them by orthology.

[Reactions]
L-Selenocysteine => L-Alanine + Hydrogen selenide. L-Selenocysteine + Reduced acceptor <=> Hydrogen selenide + L-Alanine + Acceptor (R03599, EC 4.4.1.16). Catalysed by cysteine desulfurase / selenocysteine lyase: csd_4 (Mal48_41450).
Selenate => Adenylyl selenate. ATP + Selenate <=> Diphosphate + Adenylyl selenate (R04929, EC 2.7.7.4). Catalysed by sulfate adenylyltransferase: sat (Mal48_30670).
Se-Methyl-L-selenocysteine => Methaneselenol. Se-Methyl-L-selenocysteine + H2O <=> Pyruvate + Ammonia + Methaneselenol (R09366, EC 4.4.1.1). Catalysed by cystathionine gamma-lyase: metB (Mal48_12790).
Selenohomocysteine => L-Selenomethionine. Selenohomocysteine + 5-Methyltetrahydropteroyltri-L-glutamate <=> L-Selenomethionine + Tetrahydropteroyltri-L-glutamate (R09365, EC 2.1.1.13). Catalysed by 5-methyltetrahydrofolate--homocysteine methyltransferase: metH (Mal48_02460).
L-Selenomethionine => Methaneselenol. L-Selenomethionine + H2O <=> Methaneselenol + Ammonia + 2-Oxobutanoate (R04770, EC 4.4.1.1). Catalysed by cystathionine gamma-lyase: metB.
L-Selenomethionine => Selenomethionyl-tRNA(Met). ATP + L-Selenomethionine + tRNA(Met) <=> AMP + Diphosphate + Selenomethionyl-tRNA(Met) (R04773, EC 6.1.1.10). Catalysed by methionyl-tRNA synthetase: metG (Mal48_43190).
Selenite => Hydrogen selenide. Hydrogen selenide + 3 NADP+ + 3 H2O <=> Selenite + 3 NADPH + 5 H+ (R03596, EC 1.8.1.9). Catalysed by thioredoxin reductase (NADPH): trxB_1 (Mal48_13160).
Methylselenic acid => Methaneselenol. 2 NADPH + 2 H+ + Methylselenic acid <=> 2 NADP+ + 2 H2O + Methaneselenol (R09372, EC 1.8.1.9). Catalysed by thioredoxin reductase (NADPH): trxB_1.

This pathway is Selenocompound metabolism - Thalassoglobus polymorphus.
KEGG pathway tpol00450
Class: Metabolism > Metabolism of other amino acids
